Pantothenate and CoA biosynthesis - Comamonas odontotermitis
KEGG pathway codo00770
Organism: Comamonas odontotermitis (Prokaryotes > Bacteria > Betaproteobacteria > Comamonas)
The steps and any description are KEGG's general ones. This genome's genes are matched to them by orthology.
Class: Metabolism > Metabolism of cofactors and vitamins

Coenzyme A biosynthesis, pantothenate => CoA (module M00120, complete in this genome):
Step 1: Pantothenate => D-4'-Phosphopantothenate. ATP + Pantothenate <=> ADP + D-4'-Phosphopantothenate (R03018, EC 2.7.1.33). Catalysed by type III pantothenate kinase: LAD35_21670.
Step 2: D-4'-Phosphopantothenate => (R)-4'-Phosphopantothenoyl-L-cysteine. CTP + D-4'-Phosphopantothenate + L-Cysteine <=> CMP + Diphosphate + (R)-4'-Phosphopantothenoyl-L-cysteine (R04231, EC 6.3.2.5). Catalysed by phosphopantothenoylcysteine decarboxylase / phosphopantothenate---cysteine ligase: coaBC (LAD35_08685).
Step 3: (R)-4'-Phosphopantothenoyl-L-cysteine => Pantetheine 4'-phosphate. (R)-4'-Phosphopantothenoyl-L-cysteine <=> Pantetheine 4'-phosphate + CO2 (R03269, EC 4.1.1.36). Catalysed by phosphopantothenoylcysteine decarboxylase / phosphopantothenate---cysteine ligase: coaBC.
Step 4: Pantetheine 4'-phosphate <=> Dephospho-CoA. ATP + Pantetheine 4'-phosphate <=> Diphosphate + Dephospho-CoA (R03035, EC 2.7.7.3). Catalysed by pantetheine-phosphate adenylyltransferase: coaD (LAD35_04160).
Step 5: Dephospho-CoA => CoA. ATP + Dephospho-CoA <=> ADP + CoA (R00130, EC 2.7.1.24). Catalysed by dephospho-CoA kinase: coaE (LAD35_17145).

Pyrimidine degradation, uracil => beta-alanine, thymine => 3-aminoisobutanoate (module M00046, complete in this genome):
Step 1: Uracil <=> 5,6-Dihydrouracil. 5,6-Dihydrouracil + NAD+ <=> Uracil + NADH + H+ (R00977, EC 1.3.1.1). Catalysed by dihydropyrimidine dehydrogenase (NAD+) subunit PreT: LAD35_17690; dihydropyrimidine dehydrogenase (NAD+) subunit PreA: preA (LAD35_17685).
Step 2: 5,6-Dihydrouracil => 3-Ureidopropionate. 5,6-Dihydrouracil + H2O <=> 3-Ureidopropionate (R02269, EC 3.5.2.2). Catalysed by dihydropyrimidinase: hydA (LAD35_17675).
Step 3: 3-Ureidopropionate => beta-Alanine. 3-Ureidopropionate + H2O <=> beta-Alanine + CO2 + Ammonia (R00905, EC 3.5.1.6). Catalysed by beta-ureidopropionase / N-carbamoyl-L-amino-acid hydrolase: uraD (LAD35_05245), LAD35_17670.
Step 4: New starting compound: Thymine => (R)-5,6-Dihydrothymine. (R)-5,6-Dihydrothymine + NAD+ <=> Thymine + NADH + H+ (R11026, EC 1.3.1.1). Catalysed by dihydropyrimidine dehydrogenase (NAD+) subunit PreT: LAD35_17690; dihydropyrimidine dehydrogenase (NAD+) subunit PreA: preA.
Step 5: (R)-5,6-Dihydrothymine => (R)-3-Ureidoisobutyrate. (R)-5,6-Dihydrothymine + H2O <=> (R)-3-Ureidoisobutyrate (R03055, EC 3.5.2.2). Catalysed by dihydropyrimidinase: hydA.
Step 6: (R)-3-Ureidoisobutyrate => (R)-3-Amino-2-methylpropanoate. (R)-3-Ureidoisobutyrate + H2O <=> (R)-3-Amino-2-methylpropanoate + CO2 + Ammonia (R04666, EC 3.5.1.6). Catalysed by beta-ureidopropionase / N-carbamoyl-L-amino-acid hydrolase: uraD, LAD35_17670.

Pantothenate biosynthesis, valine/L-aspartate => pantothenate (module M00119, partly present):
Step 1: L-Valine <=> 3-Methyl-2-oxobutanoic acid. L-Valine + 2-Oxoglutarate <=> 3-Methyl-2-oxobutanoic acid + L-Glutamate (R01214, EC 2.6.1.42). Catalysed by branched-chain amino acid aminotransferase: LAD35_01250.
Step 2: 3-Methyl-2-oxobutanoic acid => 2-Dehydropantoate. 5,10-Methylenetetrahydrofolate + 3-Methyl-2-oxobutanoic acid + H2O <=> Tetrahydrofolate + 2-Dehydropantoate (R01226, EC 2.1.2.11). Catalysed by 3-methyl-2-oxobutanoate hydroxymethyltransferase: panB (LAD35_12060).
Step 3: 2-Dehydropantoate <=> (R)-Pantoate. Reaction R02472. No gene is listed for this step.
Step 4: New starting compound: L-Aspartate => beta-Alanine. Reaction R00489. No gene is listed for this step.
Step 5: (R)-Pantoate + beta-Alanine => Pantothenate. ATP + (R)-Pantoate + beta-Alanine <=> AMP + Diphosphate + Pantothenate (R02473, EC 6.3.2.1). Catalysed by pantoate--beta-alanine ligase: panC (LAD35_12055).

Further reactions:
* 3-Aminopropanal => beta-Alanine. 3-Aminopropanal + NAD+ + H2O <=> beta-Alanine + NADH + H+ (R00904, EC 1.2.1.3). Catalysed by aldehyde dehydrogenase (NAD+): LAD35_08815.
* CoA + Apo-[acyl-carrier protein] => Acyl-carrier protein + Adenosine 3',5'-bisphosphate. CoA + Apo-[acyl-carrier protein] <=> Adenosine 3',5'-bisphosphate + Acyl-carrier protein (R01625, EC 2.7.8.7, 2.7.8.-). Catalysed by holo-[acyl-carrier protein] synthase: acpS (LAD35_04505); 4'-phosphopantetheinyl transferase: LAD35_01525.
* Pyruvate => (S)-2-Acetolactate. (S)-2-Acetolactate + CO2 <=> 2 Pyruvate (R00226, EC 2.2.1.6). Catalysed by acetolactate synthase I/II/III large subunit: LAD35_04635, LAD35_08330, LAD35_13330, LAD35_19230; acetolactate synthase I/III small subunit: ilvN (LAD35_13325).
* (S)-2-Acetolactate => (R)-2,3-Dihydroxy-3-methylbutanoate. (R)-2,3-Dihydroxy-3-methylbutanoate + NADP+ <=> (S)-2-Acetolactate + NADPH + H+ (R04439, EC 1.1.1.86). Catalysed by ketol-acid reductoisomerase: ilvC (LAD35_13320).
* (R)-2,3-Dihydroxy-3-methylbutanoate => 3-Methyl-2-oxobutanoic acid. (R)-2,3-Dihydroxy-3-methylbutanoate <=> 3-Methyl-2-oxobutanoic acid + H2O (R04441, EC 4.2.1.9). Catalysed by dihydroxy-acid dehydratase: ilvD (LAD35_05545).
* Pantetheine => Pantetheine 4'-phosphate. ATP + Pantetheine <=> ADP + Pantetheine 4'-phosphate (R02971, EC 2.7.1.33). Catalysed by type III pantothenate kinase: LAD35_21670.
* N-((R)-Pantothenoyl)-L-cysteine => (R)-4'-Phosphopantothenoyl-L-cysteine. ATP + N-((R)-Pantothenoyl)-L-cysteine <=> ADP + (R)-4'-Phosphopantothenoyl-L-cysteine (R04391, EC 2.7.1.33). Catalysed by type III pantothenate kinase: LAD35_21670.

Modules complete in this genome:
* Valine/isoleucine biosynthesis, pyruvate => valine / 2-oxobutanoate => isoleucine (M00019)
* Pyrimidine degradation, uracil => beta-alanine, thymine => 3-aminoisobutanoate (M00046)
* Coenzyme A biosynthesis, pantothenate => CoA (M00120)
